A KEGG organism pathway
Organism: Edwardsiella piscicida EIB202 (Prokaryotes > Bacteria > Enterobacteria > Edwardsiella)
Projected from a reference pathway through KEGG orthologs, so not all of it need apply to this organism.

Reactions
  Chloroacetic acid => Glycolate. Chloroacetic acid + H2O <=> Glycolate + Hydrochloric acid (R05287, EC 3.8.1.2). Catalysed by 2-haloacid dehalogenase: ETAE_3031.
  trans-3-Chloro-2-propene-1-ol => trans-3-Chloroallyl aldehyde. trans-3-Chloro-2-propene-1-ol + NAD+ <=> trans-3-Chloroallyl aldehyde + NADH + H+ (R05233, EC 1.1.1.1). Catalysed by acetaldehyde dehydrogenase / alcohol dehydrogenase: adhE (ETAE_1508); alcohol dehydrogenase: ETAE_0770.
  cis-3-Chloro-2-propene-1-ol => cis-3-Chloroallyl aldehyde. cis-3-Chloro-2-propene-1-ol + NAD+ <=> cis-3-Chloroallyl aldehyde + NADH + H+ (R05234, EC 1.1.1.1). Catalysed by acetaldehyde dehydrogenase / alcohol dehydrogenase: adhE; alcohol dehydrogenase: ETAE_0770.

Name of this pathway: Chloroalkane and chloroalkene degradation - Edwardsiella piscicida EIB202
KEGG pathway etr00625
Class: Metabolism > Xenobiotics biodegradation and metabolism
